Organism: Lachancea nothofagi CBS 11611. Proteins placed by automatic annotation (unreviewed entries).

Sub-pathway: UMP from uridine
Step 1 of 1: uridine/cytidine kinase (EC 2.7.1.48). Genes: LANO_0A02300G (A0A1G4INH1)
  uridine + ATP = UMP + ADP + H(+) [RHEA:16825]
  cytidine + ATP = CMP + ADP + H(+) [RHEA:24674]

Pathway: UMP biosynthesis via salvage pathway (pyrimidine metabolism) in Lachancea nothofagi CBS 11611.
